Organism: Fragilariopsis cylindrus CCMP1102. Proteins placed by automatic annotation (unreviewed entries).

Other members. Genes: FRACYDRAFT_154081 (A0A1E7FL58), FRACYDRAFT_223970 (A0A1E7FQX0)

Pathway: FMN biosynthesis (cofactor biosynthesis) in Fragilariopsis cylindrus CCMP1102.
